Gluconeogenesis in Stenotrophomonas koreensis

Class: Carbohydrate biosynthesis. Proteins placed by automatic annotation (unreviewed entries).

Member: pyruvate, water dikinase (EC 2.7.9.2). Genes: ABB25_09215 (A0A0R0BYT1)
  pyruvate + ATP + H2O = phosphoenolpyruvate + AMP + phosphate + 2 H(+) [RHEA:11364]
Member: glucose-6-phosphate isomerase (EC 5.3.1.9). Genes: pgi (ABB25_04200, A0A0R0C1L0)
  alpha-D-glucose 6-phosphate = beta-D-fructose 6-phosphate [RHEA:11816]
Member: triose-phosphate isomerase (EC 5.3.1.1). Genes: tpiA (ABB25_03665, A0A0R0BR93)
  D-glyceraldehyde 3-phosphate = dihydroxyacetone phosphate [RHEA:18585]
